One subsystem of AGORA2 Lachnospiraceae nov ERR1022389, a genome-scale metabolic model of Lachnospiraceae nov ERR1022389, version 2.01: 10 reactions and 12 genes.
Reactions are grouped by the subsystem they have in other AGORA2 strains.

reaction | equation | compartment | EC | gene rule | PMID
3-deoxy-D-arabino-heptulosonate 7-phosphate synthetase | D-Erythrose 4-phosphate + H2O + Phosphoenolpyruvate => 2-Dehydro-3-deoxy-D-arabino-heptonate 7-phosphate + phosphate | cytoplasm | 4.1.2.15 | ERR1022389.contigs.RAST.CDS.3690 and unknown genes | -
3-dehydroquinate synthase | 2-Dehydro-3-deoxy-D-arabino-heptonate 7-phosphate => 3-Dehydroquinate + phosphate | cytoplasm | 4.2.3.4 | ERR1022389.contigs.RAST.CDS.3851 | -
3-dehydroquinate dehydratase, irreversible | 3-Dehydroquinate => 3-Dehydroshikimate + H2O | cytoplasm | 4.2.1.10 | ERR1022389.contigs.RAST.CDS.4853 | -
shikimate dehydrogenase | 3-Dehydroshikimate + H+ + NADPH <=> NADP+ + Shikimate | cytoplasm | 1.1.1.25 | ERR1022389.contigs.RAST.CDS.1537 or ERR1022389.contigs.RAST.CDS.4854 | -
shikimate kinase | ATP + Shikimate => ADP + H+ + Shikimate 5-phosphate | cytoplasm | 2.7.1.71 | ERR1022389.contigs.RAST.CDS.1853 | -
3-phosphoshikimate 1-carboxyvinyltransferase | Phosphoenolpyruvate + Shikimate 5-phosphate <=> 5-O-(1-Carboxyvinyl)-3-phosphoshikimate + phosphate | cytoplasm | 2.5.1.19 | ERR1022389.contigs.RAST.CDS.1948 | -
chorismate synthase | 5-O-(1-Carboxyvinyl)-3-phosphoshikimate => chorismate + phosphate | cytoplasm | 4.2.3.5 | ERR1022389.contigs.RAST.CDS.4713 or ERR1022389.contigs.RAST.CDS.1538 | -
L-arogenate:2-oxoglutarate aminotransferase | L-Arogenate + Oxaloacetate <=> L-aspartate + Prephenate | cytoplasm | 2.6.1.57 | ERR1022389.contigs.RAST.CDS.1600 | -
prephenate dehydratase | H+ + Prephenate => CO2 + H2O + keto-phenylpyruvate | cytoplasm | 4.2.1.51 | ERR1022389.contigs.RAST.CDS.2472 | -
Phenylalanine Transaminase | 2-Oxoglutarate + L-phenylalanine <=> L-glutamate + keto-phenylpyruvate | cytoplasm | 2.6.1.1, 2.6.1.42, 2.6.1.5, 2.6.1.57, 2.6.1.58, 2.6.1.9 | ERR1022389.contigs.RAST.CDS.1600 or (unknown gene and ERR1022389.contigs.RAST.CDS.3457) | -

Genes: ERR1022389.contigs.RAST.CDS.4713, ERR1022389.contigs.RAST.CDS.1538, ERR1022389.contigs.RAST.CDS.3690, ERR1022389.contigs.RAST.CDS.3851, ERR1022389.contigs.RAST.CDS.4853, ERR1022389.contigs.RAST.CDS.1600, ERR1022389.contigs.RAST.CDS.3457, ERR1022389.contigs.RAST.CDS.2472, ERR1022389.contigs.RAST.CDS.1948, ERR1022389.contigs.RAST.CDS.1537, ERR1022389.contigs.RAST.CDS.4854, ERR1022389.contigs.RAST.CDS.1853

Subsystem: Phenylalanine metabolism